EMBL GEMs Gallaecimonas xiamenensis 3 C 1: Vitamins and Cofactor Biosynthesis
Organism: Gallaecimonas xiamenensis 3 C 1
6 reactions and 4 genes.
The model file names no subsystems; reactions are grouped by the subsystem or pathway that their identifiers have in BiGG, VMH, KEGG or MetaCyc, so a group may be only a fragment of its pathway.

- Coenzyme A + H2O → 2 H+ + Pantetheine 4'-phosphate + Adenosine 3',5'-bisphosphate in the cytosol. Acyl Carrier Protein Synthase (EC 3.6.1.-), encoded by WP_008484125.1.
- 4-Amino-5-hydroxymethyl-2-methylpyrimidine + CTP → 4-Amino-2-methyl-5-phosphomethylpyrimidine + CDP + H+ in the cytosol. Hydroxymethylpyrimidine kinase (CTP), encoded by WP_008485377.1.
- 4-Amino-5-hydroxymethyl-2-methylpyrimidine + UTP → 4-Amino-2-methyl-5-phosphomethylpyrimidine + H+ + UDP in the cytosol. Hydroxymethylpyrimidine kinase (UTP), encoded by WP_008485377.1.
- 4-Amino-5-hydroxymethyl-2-methylpyrimidine + GTP → 4-Amino-2-methyl-5-phosphomethylpyrimidine + GDP + H+ in the cytosol. Hydroxymethylpyrimidine kinase (GTP), encoded by WP_008485377.1.
- D-4'-Phosphopantothenate + CTP + L-Cysteine → N-((R)-4-Phosphopantothenoyl)-L-cysteine + CDP + H+ + Phosphate in the cytosol. Phosphopantothenate-cysteine ligase (EC 6.3.2.5), encoded by WP_008482450.1.
- 3 Menaquinone 8 + Protoporphyrinogen IX → 3 Menaquinol 8 + Protoporphyrin in the cytosol. Protoporphyrinogen oxidase (anaerobic, menaquinone), encoded by WP_083858390.1.